UMP biosynthesis via salvage pathway in Rhodopila globiformis

Class: Pyrimidine metabolism. Proteins placed by automatic annotation (unreviewed entries).

Sub-pathway: UMP from uracil
Step 1 of 1: uracil phosphoribosyltransferase (EC 2.4.2.9). Genes: upp (CCS01_22560, A0A2S6N3H7)
  UMP + diphosphate = 5-phospho-alpha-D-ribose 1-diphosphate + uracil [RHEA:13017]
